Organism: Malus domestica
Source: MapMan bin assignment (PLAZA 5.0)

Genes assigned to this bin (5):
MD05G1207300, MD05G1282700, MD10G1194200, MD10G1261000, MD16G1235500

MapMan bin: Phytohormone action > abscisic acid > biosynthesis > neoxanthin cleavage protein
Identifier: 11.1.1.4
Parent bin: Phytohormone action > abscisic acid > biosynthesis
